Cysteine and methionine metabolism - Acinetobacter vivianii
KEGG pathway aviv00270
Organism: Acinetobacter vivianii (Prokaryotes > Bacteria > other Gammaproteobacteria > Acinetobacter)
Genes are placed on KEGG's reference pathway by orthology. The organism may not use every step.
Class: Metabolism > Amino acid metabolism

Cysteine biosynthesis, serine => cysteine (module M00021, complete in this genome):
(1) L-Serine <=> O-Acetyl-L-serine. L-Serine + Acetyl-CoA <=> O-Acetyl-L-serine + CoA (R00586, EC 2.3.1.30). Catalysed by serine O-acetyltransferase: LF296_05655, cysE (LF296_07105).
(2) O-Acetyl-L-serine + Hydrogen sulfide => L-Cysteine. O-Acetyl-L-serine + Hydrogen sulfide <=> L-Cysteine + Acetate (R00897, EC 2.5.1.47). Catalysed by cysteine synthase: cysK (LF296_17440).

Methionine biosynthesis, aspartate => homoserine => methionine (module M00017, partly present):
(1) L-Aspartate => 4-Phospho-L-aspartate. ATP + L-Aspartate <=> ADP + 4-Phospho-L-aspartate (R00480, EC 2.7.2.4). Catalysed by aspartate kinase: LF296_06425.
(2) 4-Phospho-L-aspartate => L-Aspartate 4-semialdehyde. L-Aspartate 4-semialdehyde + Orthophosphate + NADP+ <=> 4-Phospho-L-aspartate + NADPH + H+ (R02291, EC 1.2.1.11). Catalysed by aspartate-semialdehyde dehydrogenase: asd (LF296_16230).
(3) L-Aspartate 4-semialdehyde <=> L-Homoserine. L-Homoserine + NAD+ <=> L-Aspartate 4-semialdehyde + NADH + H+ (R01773, EC 1.1.1.3). Catalysed by homoserine dehydrogenase: LF296_17195. Alternatively: L-Homoserine + NADP+ <=> L-Aspartate 4-semialdehyde + NADPH + H+ (R01775, EC 1.1.1.3). Catalysed by homoserine dehydrogenase: LF296_17195.
(4) L-Homoserine <=> O-Succinyl-L-homoserine. Succinyl-CoA + L-Homoserine <=> CoA + O-Succinyl-L-homoserine (R01777, EC 2.3.1.46). Catalysed by homoserine O-acetyltransferase/O-succinyltransferase: LF296_02420.
(5) O-Succinyl-L-homoserine => L-Cystathionine. Reaction R03260. No gene is listed for this step.
(6) From the product of step 3: L-Homoserine => O-Phospho-L-homoserine. Reaction R01771. No gene is listed for this step.
(7) O-Phospho-L-homoserine => L-Cystathionine. Reaction R13363. No gene is listed for this step.
(8) L-Cystathionine => L-Homocysteine. L-Cystathionine + H2O <=> L-Homocysteine + Ammonia + Pyruvate (R01286, EC 4.4.1.13). Catalysed by cysteine-S-conjugate beta-lyase: LF296_02005.
(9) L-Homocysteine => L-Methionine. 5-Methyltetrahydrofolate + L-Homocysteine <=> Tetrahydrofolate + L-Methionine (R00946, EC 2.1.1.13). Catalysed by 5-methyltetrahydrofolate--homocysteine methyltransferase: metH (LF296_05770). Alternatively: 5-Methyltetrahydropteroyltri-L-glutamate + L-Homocysteine <=> Tetrahydropteroyltri-L-glutamate + L-Methionine (R04405, EC 2.1.1.14). Catalysed by 5-methyltetrahydropteroyltriglutamate--homocysteine methyltransferase: LF296_02930.

Methionine degradation (module M00035, partly present):
(1) L-Methionine => S-Adenosyl-L-methionine. Orthophosphate + Diphosphate + S-Adenosyl-L-methionine <=> ATP + L-Methionine + H2O (R00177, EC 2.5.1.6). Catalysed by S-adenosylmethionine synthetase: metK (LF296_07420).
(2) S-Adenosyl-L-methionine => S-Adenosyl-L-homocysteine. S-Adenosyl-L-methionine + DNA cytosine <=> S-Adenosyl-L-homocysteine + 5-Methylcytosine in DNA (R04858, EC 2.1.1.37). Catalysed by DNA (cytosine-5)-methyltransferase 1: dcm (LF296_01045), LF296_12820.
(3) S-Adenosyl-L-homocysteine => L-Homocysteine. S-Adenosyl-L-homocysteine + H2O <=> Adenosine + L-Homocysteine (R00192, EC 3.13.2.1). Catalysed by adenosylhomocysteinase: ahcY (LF296_06290).
(4) L-Serine + L-Homocysteine => L-Cystathionine. Reaction R01290. No gene is listed for this step.

Further reactions:
- 5'-Methylthioadenosine => 5-Methylthio-D-ribose. 5'-Methylthioadenosine + H2O <=> Adenine + 5-Methylthio-D-ribose (R01401, EC 3.2.2.9). Catalysed by adenosylhomocysteine nucleosidase: LF296_04155, LF296_18235.
- 5'-Methylthioadenosine => S-Methyl-5-thio-D-ribose 1-phosphate. 5'-Methylthioadenosine + Orthophosphate <=> Adenine + S-Methyl-5-thio-D-ribose 1-phosphate (R01402, EC 2.4.2.28). Catalysed by purine-nucleoside/S-methyl-5'-thioadenosine phosphorylase / adenosine deaminase: pgeF (LF296_04575).
- 4-Methylthio-2-oxobutanoic acid => L-Methionine. 4-Methylthio-2-oxobutanoic acid + L-Glutamate <=> L-Methionine + 2-Oxoglutarate (R07396, EC 2.6.1.57). Catalysed by aromatic-amino-acid transaminase: LF296_17955.
- S-Adenosyl-L-homocysteine => S-Ribosyl-L-homocysteine. S-Adenosyl-L-homocysteine + H2O <=> S-Ribosyl-L-homocysteine + Adenine (R00194, EC 3.2.2.9). Catalysed by adenosylhomocysteine nucleosidase: LF296_04155, LF296_18235.
- Methanethiol => L-Methionine. O-Acetyl-L-homoserine + Methanethiol <=> L-Methionine + Acetate (R00651, EC 2.5.1.49). Catalysed by O-acetylhomoserine (thiol)-lyase: LF296_01250.
- L-Homoserine => O-Acetyl-L-homoserine. Acetyl-CoA + L-Homoserine <=> CoA + O-Acetyl-L-homoserine (R01776, EC 2.3.1.31). Catalysed by homoserine O-acetyltransferase/O-succinyltransferase: LF296_02420.
- O-Acetyl-L-homoserine => L-Homocysteine. O-Acetyl-L-homoserine + Hydrogen sulfide <=> L-Homocysteine + Acetate (R01287, EC 2.5.1.49). Catalysed by O-acetylhomoserine (thiol)-lyase: LF296_01250.
- O-Acetyl-L-homoserine => L-Homocysteine. O-Acetyl-L-homoserine + Thiosulfate + Thioredoxin + H+ <=> L-Homocysteine + Sulfite + Thioredoxin disulfide + Acetate (R02026). Catalysed by O-acetylhomoserine (thiol)-lyase: LF296_01250.
- 2-Oxobutanoate <=> (S)-2-Aminobutanoate. (S)-2-Aminobutanoate + 2-Oxoglutarate <=> 2-Oxobutanoate + L-Glutamate (R10991, EC 2.6.1.42). Catalysed by branched-chain amino acid aminotransferase: LF296_15565.
- (S)-2-Aminobutanoate => gamma-L-Glutamyl-L-2-aminobutyrate. ATP + L-Glutamate + (S)-2-Aminobutanoate <=> ADP + Orthophosphate + gamma-L-Glutamyl-L-2-aminobutyrate (R10993, EC 6.3.2.2). Catalysed by glutamate---cysteine ligase: gshA (LF296_00530).
- gamma-L-Glutamyl-L-2-aminobutyrate => Ophthalmate. ATP + gamma-L-Glutamyl-L-2-aminobutyrate + Glycine <=> ADP + Orthophosphate + Ophthalmate (R10994, EC 6.3.2.3). Catalysed by glutathione synthase: gshB (LF296_00735).
- O-Succinyl-L-homoserine => L-Homocysteine. O-Succinyl-L-homoserine + Hydrogen sulfide <=> L-Homocysteine + Succinate (R01288, EC 2.5.1.-). Catalysed by O-succinylhomoserine sulfhydrylase: LF296_08610.
- L-Cysteine <=> Pyruvate. L-Cysteine + H2O <=> Hydrogen sulfide + Pyruvate + Ammonia (R00782, EC 4.4.1.13). Catalysed by cysteine-S-conjugate beta-lyase: LF296_02005.
- 3-Sulfino-L-alanine => 3-Sulfinylpyruvate. 3-Sulfino-L-alanine + 2-Oxoglutarate <=> 3-Sulfinylpyruvate + L-Glutamate (R02619, EC 2.6.1.1). Catalysed by aspartate aminotransferase: LF296_13105.
- Mercaptopyruvate => Pyruvate. Mercaptopyruvate + Thioredoxin <=> Hydrogen sulfide + Pyruvate + Thioredoxin disulfide (R03105, EC 2.8.1.2). Catalysed by thiosulfate/3-mercaptopyruvate sulfurtransferase: LF296_00420.
- L-Cysteine <=> Mercaptopyruvate. L-Cysteine + 2-Oxoglutarate <=> Mercaptopyruvate + Glutamate (R00896, EC 2.6.1.1). Catalysed by aspartate aminotransferase: LF296_13105.
- L-Cysteate <=> 3-Sulfopyruvate. L-Cysteate + 2-Oxoglutarate <=> 3-Sulfopyruvate + L-Glutamate (R02433, EC 2.6.1.1). Catalysed by aspartate aminotransferase: LF296_13105.
- L-Cystine => Thiocysteine. L-Cystine + H2O <=> Pyruvate + Ammonia + Thiocysteine (R02408, EC 4.4.1.13). Catalysed by cysteine-S-conjugate beta-lyase: LF296_02005.
- O-Phospho-L-serine <=> 3-Phosphonooxypyruvate. O-Phospho-L-serine + 2-Oxoglutarate <=> 3-Phosphonooxypyruvate + L-Glutamate (R04173, EC 2.6.1.52). Catalysed by phosphoserine aminotransferase: serC (LF296_05880).
- 3-Phosphonooxypyruvate <=> 3-Phospho-D-glycerate. 3-Phospho-D-glycerate + NAD+ <=> 3-Phosphonooxypyruvate + NADH + H+ (R01513, EC 1.1.1.95). Catalysed by D-3-phosphoglycerate dehydrogenase / 2-oxoglutarate reductase: serA (LF296_01680).
- O-Phospho-L-serine => L-Cysteine. O-Phospho-L-serine + Hydrogen sulfide <=> L-Cysteine + Orthophosphate (R07274, EC 2.5.1.47). Catalysed by cysteine synthase: cysK.
- O-Acetyl-L-serine => S-Sulfo-L-cysteine. O-Acetyl-L-serine + Thiosulfate <=> S-Sulfo-L-cysteine + Acetate (R03132, EC 2.5.1.144). Catalysed by S-sulfo-L-cysteine synthase (O-acetyl-L-serine-dependent): cysM (LF296_03310).
- L-Methionine S-oxide => L-Methionine. L-Methionine + Thioredoxin disulfide + H2O <=> L-Methionine S-oxide + Thioredoxin (R02025, EC 1.8.4.14). Catalysed by L-methionine (R)-S-oxide reductase: LF296_02655.
- (2R)-3-Sulfolactate <=> 3-Sulfopyruvate. (2R)-3-Sulfolactate + NAD+ <=> 3-Sulfopyruvate + NADH + H+ (R07136, EC 1.1.1.37). Catalysed by malate dehydrogenase: LF296_15995.

Modules complete in this genome:
- Cysteine biosynthesis, serine => cysteine (M00021)
